Organism: Segatella baroniae B14. Proteins placed by automatic annotation (unreviewed entries).

Member: glucuronate isomerase (EC 5.3.1.12). Genes: uxaC (PBR_2013, D8DWI0)
  D-glucuronate = D-fructuronate [RHEA:13049]
  aldehydo-D-galacturonate = keto-D-tagaturonate [RHEA:27702]
Member: mannonate dehydratase (EC 4.2.1.8). Genes: PBR_1057 (D8DST8)
  D-mannonate = 2-dehydro-3-deoxy-D-gluconate + H2O [RHEA:20097]

Pathway: pentose and glucuronate interconversion (carbohydrate metabolism) in Segatella baroniae B14.
